A KEGG organism pathway
Organism: Salimicrobium jeotgali (Prokaryotes > Bacteria > Bacilli > Salimicrobium)
Derived from the reference map by orthology, which does not show that the pathway is active here.

Reaction sequence 1:
(1) UDP-N-acetyl-alpha-D-glucosamine <=> UDP-N-acetyl-D-mannosamine (R00420, EC 5.1.3.14). Catalysed by UDP-N-acetylglucosamine 2-epimerase (non-hydrolysing): AAV35_002255.
(2) UDP-N-acetyl-D-mannosamine => UDP-N-acetyl-D-mannosaminouronate. UDP-N-acetyl-D-mannosamine + 2 NAD+ + H2O <=> UDP-N-acetyl-D-mannosaminouronate + 2 NADH + 2 H+ (R03317, EC 1.1.1.336). Catalysed by UDP-N-acetyl-D-mannosaminuronic acid dehydrogenase: AAV35_001945.

Further reactions:
- UDP-N-acetyl-alpha-D-glucosamine => UDP-2-acetamido-4-dehydro-2,6-dideoxyglucose. UDP-N-acetyl-alpha-D-glucosamine <=> UDP-2-acetamido-4-dehydro-2,6-dideoxyglucose + H2O (R10266, EC 4.2.1.135). Catalysed by UDP-N-acetylglucosamine 4,6-dehydratase: AAV35_002500.
- UDP-glucose => UDP-glucuronate. UDP-glucose + H2O + 2 NAD+ <=> UDP-glucuronate + 2 NADH + 2 H+ (R00286, EC 1.1.1.22). Catalysed by UDPglucose 6-dehydrogenase: AAV35_002425.
- N-Acetylneuraminate => N-Acetyl-D-mannosamine. N-Acetylneuraminate <=> N-Acetyl-D-mannosamine + Pyruvate (R01811, EC 4.1.3.3). Catalysed by N-acetylneuraminate lyase: AAV35_002735.
- D-Glucose 1-phosphate <=> UDP-glucose. UTP + D-Glucose 1-phosphate <=> Diphosphate + UDP-glucose (R00289, EC 2.7.7.9). Catalysed by UTP--glucose-1-phosphate uridylyltransferase: AAV35_002420.
- N-Acetyl-alpha-D-glucosamine 1-phosphate => UDP-N-acetyl-alpha-D-glucosamine. UTP + N-Acetyl-alpha-D-glucosamine 1-phosphate <=> Diphosphate + UDP-N-acetyl-alpha-D-glucosamine (R00416, EC 2.7.7.23). Catalysed by bifunctional UDP-N-acetylglucosamine pyrophosphorylase / glucosamine-1-phosphate N-acetyltransferase: AAV35_013430.

Name of this pathway: O-Antigen nucleotide sugar biosynthesis - Salimicrobium jeotgali
KEGG pathway sje00541
Class: Metabolism > Glycan biosynthesis and metabolism

Modules complete in this genome:
- UDP-ManNAcA biosynthesis, UDP-GlcNAc => UDP-ManNAcA (M01014)
